One subsystem of AGORA2 Leuconostoc argentinum KCTC 3773, a genome-scale metabolic model of Leuconostoc argentinum KCTC 3773, version 2.01: 59 reactions and 32 genes.
Reactions are grouped by the subsystem they have in other AGORA2 strains.

- 2,3-cyclic UMP(1-) + H2O -> 3-UMP(2-) + H+ in the cytoplasm. 2,3-Cyclic UMP 3-nucleotidohydrolase (EC 3.1.4.16), encoded by g.28083.CDS.1039. MetaNetX MNXR34.
- 2,3-Cyclic CMP + H2O -> 3-cmp + H+ in the cytoplasm. 2,3-Cyclic CMP 3-nucleotidohydrolase (EC 3.1.4.16), encoded by g.28083.CDS.1039. MetaNetX MNXR35.
- 2,3-Cyclic AMP + H2O -> 3-AMP(2-) + H+ in the cytoplasm. 2,3-Cyclic AMP 3-nucleotidohydrolase (EC 3.1.4.16), encoded by g.28083.CDS.1039. MetaNetX MNXR36.
- 2,3-Cyclic GMP + H2O -> 3-GMP + H+ in the cytoplasm. 2,3-Cyclic GMP 3-nucleotidohydrolase (EC 3.1.4.16), encoded by g.28083.CDS.1039. MetaNetX MNXR37.
- ATP + Deoxycytidine <-> ADP + dCMP + H+ in the cytoplasm. deoxycytidine kinase (EC 2.7.1.74), no gene assigned.
- ATP + dCMP <-> ADP + dCDP in the cytoplasm. Cytidylate Kinase (dCMP) (EC 2.7.4.13, 2.7.4.14, 2.7.4.25), encoded by g.28083.CDS.911. Rhea 25097; KEGG R01665; MetaNetX MNXR97053.
- AMP + dCTP <-> ADP + dCDP in the cytoplasm. adenylate kinase (dCTP), encoded by 886872.3.75_17.peg.
- ATP + dCDP <-> ADP + dCTP in the cytoplasm. Nucleoside-Diphosphate Kinase (ATP:dCDP) (EC 2.7.4.6), encoded by g.28083.CDS.1248. Rhea 27681; KEGG R02326; MetaNetX MNXR101939.
- Adenine + H2O + H+ -> Hypoxanthine + Ammonium in the cytoplasm. adenine deaminase (EC 3.5.4.2), encoded by g.28083.CDS.965. Rhea 23691; KEGG R01244; MetaNetX MNXR95443.
- AMP + ATP <-> 2 ADP in the cytoplasm. Adenylate Kinase (EC 2.7.4.3), encoded by 886872.3.75_17.peg. Rhea 12976; KEGG R00127; MetaNetX MNXR95450.
- AMP + GTP <-> ADP + GDP in the cytoplasm. Adentylate Kinase (GTP) (EC 2.7.4.10, 2.7.4.4), encoded by 886872.3.75_17.peg. MetaNetX MNXR95452.
- Adenosine + ATP -> ADP + AMP + H+ in the cytoplasm. Adenosine Kinase (EC 2.7.1.20, 2.7.1.74), encoded by g.28083.CDS.1585. Rhea 20827; KEGG R00185; MetaNetX MNXR95456.
- ADPribose + H2O -> AMP + 2 H+ + alpha-D-Ribose 5-phosphate in the cytoplasm. ADPribose Diphosphatase (EC 3.6.1.13), encoded by g.28083.CDS.817. MetaNetX MNXR95480.
- L-aspartate + GTP + IMP -> N6-(1,2-Dicarboxyethyl)-AMP + GDP + 2 H+ + phosphate in the cytoplasm. Adenylosuccinate Synthase (EC 6.3.4.4), encoded by 886872.3.1486.peg. Rhea 15756; KEGG R01135; MetaNetX MNXR95495.
- H2O + adenosine 3,5-bismonophosphate(4-) -> AMP + phosphate in the cytoplasm. 3, 5-Bisphosphate Nucleotidase (EC 3.1.3.7, 3.1.3.97), no gene assigned. Rhea 10043; KEGG R00188; MetaNetX MNXR96321.
- ATP + Cytidine -> ADP + CMP + H+ in the cytoplasm. ATPcytidine 5-Phosphotransferase (EC 2.7.1.213, 2.7.1.48), encoded by g.28083.CDS.1121. Rhea 24677; KEGG R00513; MetaNetX MNXR97041.
- Cytidine + GTP -> CMP + GDP + H+ in the cytoplasm. cytidine kinase (GTP) (EC 2.7.1.213, 2.7.1.48), encoded by g.28083.CDS.1121. Rhea 28165; KEGG R00517; MetaNetX MNXR97042.
- ATP + CMP <-> ADP + CDP in the cytoplasm. Cytidylate Kinase (CMP) (EC 2.7.4.14, 2.7.4.25), encoded by g.28083.CDS.911. Rhea 11603; KEGG R00512; MetaNetX MNXR97047.
- AMP + CTP <-> ADP + CDP in the cytoplasm. adenylate kinase (CTP), encoded by 886872.3.75_17.peg.
- ATP + CDP <-> ADP + CTP in the cytoplasm. Nucleoside-Diphosphate Kinase (ATP:CDP) (EC 2.7.4.6), encoded by g.28083.CDS.1248. Rhea 25240; KEGG R00570; MetaNetX MNXR101936.
- CDP + Reduced thioredoxin -> dCDP + H2O + Oxidized thioredoxin in the cytoplasm. Ribonucleoside-Diphosphate Reductase (CDP) (EC 1.17.4.1), encoded by g.28083.CDS.995 and g.28083.CDS.84 and g.28083.CDS.410. KEGG R02024; MetaNetX MNXR104064.
- ATP + 2-deoxyadenosine -> ADP + dAMP(2-) + H+ in the cytoplasm. Deoxyadenosine Kinase (EC 2.7.1.145, 2.7.1.74, 2.7.1.76), encoded by (g.28083.CDS.1144 or g.28083.CDS.1673) and (g.28083.CDS.1144 or g.28083.CDS.1673). Rhea 23455; KEGG R02089; MetaNetX MNXR97079.
- ATP + dAMP(2-) <-> ADP + dADP in the cytoplasm. ATP:AMP Phosphotransferase Ec:2.7.4.11, encoded by g.28083.CDS.398. MetaNetX MNXR68634.
- AMP + dATP <-> ADP + dADP in the cytoplasm. adenylate kinase (dATP), encoded by 886872.3.75_17.peg.
- dATP + GMP <-> dADP + GDP in the cytoplasm. guanylate kinase (GMPdATP) (EC 2.7.4.8), encoded by g.28083.CDS.325 or g.28083.CDS.1209. MetaNetX MNXR69139.
- ATP + dADP <-> ADP + dATP in the cytoplasm. Nucleoside-Diphosphate Kinase (ATP:dADP) (EC 2.7.4.6), encoded by g.28083.CDS.1248. Rhea 27677; KEGG R01137; MetaNetX MNXR101940.
- ATP + Deoxyuridine -> ADP + dUMP + H+ in the cytoplasm. Deoxyuridine Kinase (ATP:Deoxyuridine) (EC 2.7.1.145, 2.7.1.21), encoded by g.28083.CDS.865. Rhea 28209; KEGG R02099; MetaNetX MNXR97817.
- dUMP + 5,10-Methylenetetrahydrofolate -> 7,8-Dihydrofolate + dTMP in the cytoplasm. Thymidylate Synthase (EC 2.1.1.45), encoded by 886872.3.305_20.peg. KEGG R02101; MetaNetX MNXR104889.
- ATP + dTMP -> ADP + dTDP in the cytoplasm. DTMP Kinase (EC 2.7.4.12, 2.7.4.13, 2.7.4.9), encoded by g.28083.CDS.1372. Rhea 13520; KEGG R02094; MetaNetX MNXR97804.
- AMP + dTTP <-> ADP + dTDP in the cytoplasm. adenylate kinase (dTTP), encoded by 886872.3.75_17.peg.
- ATP + dTDP <-> ADP + dTTP in the cytoplasm. Nucleoside-Diphosphate Kinase (ATP:dTDP) (EC 2.7.4.6), encoded by g.28083.CDS.1248. Rhea 27685; KEGG R02093; MetaNetX MNXR101937.
- ATP + dUMP <-> ADP + dUDP in the cytoplasm. ATP:dUMP Phosphotransferase (EC 3.2.1.18), encoded by g.28083.CDS.93 or g.28083.CDS.1209 or g.28083.CDS.325. MetaNetX MNXR70065.
- AMP + dUTP <-> ADP + dUDP in the cytoplasm. adenylate kinase (dUTP), encoded by 886872.3.75_17.peg.
- ATP + dUDP <-> ADP + dUTP in the cytoplasm. Nucleoside-Diphosphate Kinase (ATP:dUDP) (EC 2.7.4.6), encoded by g.28083.CDS.1248. Rhea 28585; KEGG R02331; MetaNetX MNXR101938.
- Guanosine + H2O -> Guanine + D-ribose in the cytoplasm. Guanosine ribohydrolase (EC 3.2.2.1), encoded by g.28083.CDS.1581 or g.28083.CDS.243. MetaNetX MNXR69180.
- H2O + IMP + NAD+ -> H+ + NADH + Xanthosine 5-phosphate in the cytoplasm. IMP Dehydrogenase (EC 1.1.1.205), encoded by 886872.3.438_19.peg. Rhea 11711; KEGG R01130; MetaNetX MNXR100830.
- ATP + L-glutamine + H2O + Xanthosine 5-phosphate -> AMP + L-glutamate + GMP + 2 H+ + Diphosphate in the cytoplasm. GMP Synthase (EC 6.3.5.2), encoded by 886872.3.439_17.peg or 886872.3.440_17.peg. Rhea 11683; KEGG R01231; MetaNetX MNXR100384.
- ATP + GMP <-> ADP + GDP in the cytoplasm. Guanylate Kinase (GMP:ATP) (EC 2.7.4.8), encoded by g.28083.CDS.1209 or g.28083.CDS.325 or g.28083.CDS.1209 or g.28083.CDS.325. Rhea 20783; KEGG R00332; MetaNetX MNXR100144.
- H2O + Inosine -> Hypoxanthine + D-ribose in the cytoplasm. Inosine hydrolase (EC 3.2.2.8), encoded by g.28083.CDS.243 or g.28083.CDS.1581. MetaNetX MNXR69281.
- ATP + GDP <-> ADP + GTP in the cytoplasm. Nucleoside-Diphosphate Kinase (ATP:GDP) (EC 2.7.4.6), encoded by g.28083.CDS.1248. Rhea 27689; KEGG R00330; MetaNetX MNXR96119.
- ATP + UDP <-> ADP + UTP in the cytoplasm. Nucleoside-Diphosphate Kinase (ATP:UDP) (EC 2.7.4.6), encoded by 886872.3.1556_16.peg. Rhea 25101; KEGG R00156; MetaNetX MNXR101935.
- ATP + Ammonium + UTP -> ADP + CTP + 2 H+ + phosphate in the cytoplasm. CTP Synthase (NH3) (EC 6.3.4.2), encoded by g.28083.CDS.845 or g.28083.CDS.950. Rhea 16600; KEGG R00571; MetaNetX MNXR96944.
- Cytidine + UTP -> CMP + H+ + UDP in the cytoplasm. UTPcytidine 5-phosphotransferase (EC 2.7.1.48), encoded by g.28083.CDS.1121. MetaNetX MNXR73672.
- AMP + UTP <-> ADP + UDP in the cytoplasm. Uridine triphosphate:AMP phosphotransferase (EC 2.7.4.10), encoded by 886872.3.75_17.peg. MetaNetX MNXR73615.
- phosphate + xanthosine <-> alpha-D-Ribose 1-phosphate + Xanthine in the cytoplasm. Purine-Nucleoside Phosphorylase (Xanthosine) (EC 2.4.2.-, 2.4.2.1), encoded by g.28083.CDS.762. Rhea 27641; KEGG R02297; MetaNetX MNXR103349.
- ADP + Reduced thioredoxin -> dADP + H2O + Oxidized thioredoxin in the cytoplasm. Ribonucleoside-Diphosphate Reductase (ADP) (EC 1.17.4.1), encoded by g.28083.CDS.410 and g.28083.CDS.995 and g.28083.CDS.84. KEGG R02017; MetaNetX MNXR104060.
- GDP + Reduced thioredoxin -> dGDP + H2O + Oxidized thioredoxin in the cytoplasm. Ribonucleoside-Diphosphate Reductase (GDP) (EC 1.17.4.1), encoded by g.28083.CDS.410 and g.28083.CDS.84 and g.28083.CDS.995. KEGG R02019; MetaNetX MNXR104062.
- AMP + dGTP <-> ADP + dGDP in the cytoplasm. adenylate kinase (dGTP), encoded by 886872.3.75_17.peg.
- ATP + dGMP <-> ADP + dGDP in the cytoplasm. Deoxyguanylate Kinase (dGMP:ATP) (EC 2.7.4.12, 2.7.4.13, 2.7.4.8), encoded by g.28083.CDS.1209 or g.28083.CDS.325 or g.28083.CDS.325 or g.28083.CDS.1209. Rhea 12700; KEGG R02090; MetaNetX MNXR97320.
- ATP + dGDP <-> ADP + dGTP in the cytoplasm. Nucleoside-Diphosphate Kinase (ATP:dGDP) (EC 2.7.4.6), encoded by g.28083.CDS.1248. Rhea 27693; KEGG R01857; MetaNetX MNXR96118.
- dGTP + H2O -> Deoxyguanosine + triphosphate(5-) in the cytoplasm. Nucleoside triphosphate tripolyhydrolase (EC 3.1.5.1), encoded by g.28083.CDS.1250. MetaNetX MNXR69563.
- ATP + Deoxyguanosine -> ADP + dGMP + H+ in the cytoplasm. ATP:Deoxyguanosine 5-Phosphotransferase (EC 2.7.1.113), encoded by ((g.28083.CDS.1673 or g.28083.CDS.1144) and (g.28083.CDS.1144 or g.28083.CDS.1673)) or g.28083.CDS.1673 or g.28083.CDS.1144. MetaNetX MNXR1527.
- AMP + triphosphate(5-) <-> ADP + Diphosphate in the cytoplasm. adenylate kinase (Inorganic triphosphate) (EC 2.7.4.3), encoded by g.28083.CDS.398. MetaNetX MNXR480.
- Reduced thioredoxin + UDP -> dUDP + H2O + Oxidized thioredoxin in the cytoplasm. Ribonucleoside-Diphosphate Reductase (UDP) (EC 1.17.4.1), encoded by g.28083.CDS.84 and g.28083.CDS.995 and g.28083.CDS.410. KEGG R02018; MetaNetX MNXR104066.
- ATP + Thymidine -> ADP + dTMP + H+ in the cytoplasm. Thymidine Kinase (ATP:Thymidine) (EC 2.7.1.145, 2.7.1.21), encoded by g.28083.CDS.865. KEGG R01567; MetaNetX MNXR104885.
- ATP + UMP <-> ADP + UDP in the cytoplasm. UMP Kinase (EC 2.7.4.14, 2.7.4.22, 2.7.4.4), encoded by 886872.3.peg.885. KEGG R00158; MetaNetX MNXR105118.
- H2O + xanthosine -> D-ribose + Xanthine in the cytoplasm. Xanthosine hydrolase (EC 3.2.2.8), encoded by g.28083.CDS.1581 or g.28083.CDS.243. MetaNetX MNXR70077.
- Cytidine + ITP(3-) -> CMP + H+ + IDP(3-) in the cytoplasm. ITPcytidine 5-phosphotransferase (EC 2.7.4.14), encoded by g.28083.CDS.911. MetaNetX MNXR73711.
- ATP + IDP(3-) <-> ADP + ITP(3-) in the cytoplasm. Nucleoside-Diphosphate Kinase (ATP:IDP) (EC 2.7.4.6), encoded by g.28083.CDS.1248. Rhea 30350; KEGG R00722; MetaNetX MNXR101941.

Subsystem: Nucleotide interconversion